L-leucine biosynthesis in Hyaloscypha hepaticicola

Class: Amino-acid biosynthesis. Proteins placed by automatic annotation (unreviewed entries).

Sub-pathway: L-leucine from 3-methyl-2-oxobutanoate
Step 2 of 4: 3-isopropylmalate dehydratase (EC 4.2.1.33). Genes: NA56DRAFT_695003 (A0A2J6PGH5), NA56DRAFT_644021 (A0A2J6Q9Z2)
  (2R,3S)-3-isopropylmalate = (2S)-2-isopropylmalate [RHEA:32287]
Step 3 of 4: 3-isopropylmalate dehydrogenase (EC 1.1.1.85). Genes: NA56DRAFT_22879 (A0A2J6QCJ5)
  (2R,3S)-3-isopropylmalate + NAD(+) = 4-methyl-2-oxopentanoate + CO2 + NADH [RHEA:32271]
